L-threonine biosynthesis in Pyrobaculum aerophilum str. IM2

Class: Amino-acid biosynthesis. Proteins placed by automatic annotation (unreviewed entries).

Sub-pathway: L-threonine from L-aspartate
Step 5 of 5: threonine synthase (EC 4.2.3.1). Genes: PAE2878 (Q8ZUA2)
  O-phospho-L-homoserine + H2O = L-threonine + phosphate [RHEA:10840]

Not placed at a step:
Other members. Genes: PAE2868 (Q8ZUB0)
